One subsystem of EMBL GEMs Halolactibacillus alkaliphilus CGMCC 1 6843, a genome-scale metabolic model of Halolactibacillus alkaliphilus CGMCC 1 6843: 20 reactions and 22 genes.
The model file names no subsystems; reactions are grouped by the subsystem or pathway that their identifiers have in BiGG, VMH, KEGG or MetaCyc, so a group may be only a fragment of its pathway.

1. 3-deoxy-D-arabino-heptulosonate 7-phosphate synthetase, EC 2.5.1.54
   D-Erythrose 4-phosphate + H2O + Phosphoenolpyruvate => 2-Dehydro-3-deoxy-D-arabino-heptonate 7-phosphate + Phosphate  (cytosol)
   Genes: WP_089802347.1

2. 3-dehydroquinate synthase, EC 4.2.3.4
   2-Dehydro-3-deoxy-D-arabino-heptonate 7-phosphate => 3-Dehydroquinate + Phosphate  (cytosol)
   Genes: WP_089801218.1

3. 3-dehydroquinate dehydratase, irreversible, EC 4.2.1.10
   3-Dehydroquinate => 3-Dehydroshikimate + H2O  (cytosol)
   Genes: WP_089801529.1

4. Shikimate dehydrogenase, EC 1.1.1.282
   3-Dehydroshikimate + H+ + NADPH <=> NADP+ + Shikimate  (cytosol)
   Genes: WP_089800417.1

5. Shikimate kinase, EC 2.7.1.71
   ATP + Shikimate => ADP + H+ + Shikimate 5-phosphate  (cytosol)
   Genes: WP_089800719.1

6. 3-phosphoshikimate 1-carboxyvinyltransferase, EC 2.5.1.19
   Phosphoenolpyruvate + Shikimate 5-phosphate <=> 5-O-(1-Carboxyvinyl)-3-phosphoshikimate + Phosphate  (cytosol)
   Genes: WP_089801300.1

7. Chorismate synthase, EC 4.2.3.5
   5-O-(1-Carboxyvinyl)-3-phosphoshikimate => Chorismate + Phosphate  (cytosol)
   Genes: WP_089801221.1

8. Anthranilate synthase, EC 4.1.3.27
   Chorismate + L-Glutamine => Anthranilate + L-Glutamate + H+ + Pyruvate  (cytosol)
   Genes: WP_089802860.1 or (WP_089802856.1 and WP_089802858.1)

9. Anthranilate phosphoribosyltransferase, EC 2.4.2.18
   Anthranilate + 5-Phospho-alpha-D-ribose 1-diphosphate => Diphosphate + N-(5-Phospho-D-ribosyl)anthranilate  (cytosol)
   Genes: WP_089802860.1

10. Phosphoribosylanthranilate isomerase (irreversible), EC 5.3.1.24
   N-(5-Phospho-D-ribosyl)anthranilate => 1-(2-Carboxyphenylamino)-1-deoxy-D-ribulose 5-phosphate  (cytosol)
   Genes: WP_089802864.1

11. Indole-3-glycerol-phosphate synthase, EC 4.1.1.48
   1-(2-Carboxyphenylamino)-1-deoxy-D-ribulose 5-phosphate + H+ => C'-(3-Indolyl)-glycerol 3-phosphate + CO2 + H2O  (cytosol)
   Genes: WP_089802862.1

12. Tryptophan synthase (indoleglycerol phosphate), EC 4.2.1.20
   C'-(3-Indolyl)-glycerol 3-phosphate + L-Serine => Glyceraldehyde 3-phosphate + H2O + L-Tryptophan  (cytosol)
   Genes: WP_089802866.1 and WP_089802868.1

13. Tryptophan synthase (indoleglycerol phosphate), EC 4.2.1.20
   C'-(3-Indolyl)-glycerol 3-phosphate => Glyceraldehyde 3-phosphate + Indole  (cytosol)
   Genes: WP_089802868.1

14. Tryptophan synthase (indole), EC 4.2.1.20
   Indole + L-Serine => H2O + L-Tryptophan  (cytosol)
   Genes: WP_089802866.1

15. Phenylalanine transaminase, EC 2.6.1.9
   2-Oxoglutarate + L-Phenylalanine <=> L-Glutamate + Phenylpyruvate  (cytosol)
   Genes: WP_089799763.1 or WP_089800044.1 or WP_089801214.1 or WP_089803108.1

16. Tyrosine transaminase, EC 2.6.1.1, 2.6.1.5, 2.6.1.57
   2-Oxoglutarate + L-Tyrosine <=> 3-(4-Hydroxyphenyl)pyruvate + L-Glutamate  (cytosol)
   Genes: WP_089799763.1 or WP_089800044.1 or WP_089801214.1 or WP_089803108.1

17. Indolepyruvate ferredoxin oxidoreductase (phenylpyvurate)
   CoA + Phenylpyruvate + Ferredoxin (oxidized form 4:2) <=> CO2 + H+ + Phenylacetyl-CoA + Ferredoxin (reduced form 4:2)  (cytosol)

18. Chorismate mutase, EC 5.4.99.5
   Chorismate => Prephenate  (cytosol)
   Genes: WP_089800317.1 or WP_089801216.1 or WP_089802347.1

19. Prephenate dehydrogenase, EC 1.3.1.12
   NAD+ + Prephenate => 3-(4-Hydroxyphenyl)pyruvate + CO2 + NADH  (cytosol)
   Genes: WP_089801212.1

20. Prephenate dehydratase, EC 4.2.1.91
   H+ + Prephenate => CO2 + H2O + Phenylpyruvate  (cytosol)
   Genes: WP_089800319.1

Genes: WP_089802860.1, WP_089802856.1, WP_089802858.1, WP_089800317.1, WP_089801216.1, WP_089802347.1, WP_089801221.1, WP_089801218.1, WP_089801529.1, WP_089802862.1, WP_089799763.1, WP_089800044.1, WP_089801214.1, WP_089803108.1, WP_089801212.1, WP_089800319.1, WP_089802864.1, WP_089801300.1, WP_089800417.1, WP_089800719.1, WP_089802866.1, WP_089802868.1

Subsystem: Tyrosine, Tryptophan, and Phenylalanine Metabolism